Organism: Trichoderma virens Gv29-8. Proteins placed by automatic annotation (unreviewed entries).

Other members. Genes: TRIVIDRAFT_40269 (G9NAF0), TRIVIDRAFT_196549 (G9NDJ1)

Pathway: protein neddylation (protein modification) in Trichoderma virens Gv29-8.
